Clusters of the STRING functional association network
Organism: Escherichia coli O157:H7 str. Sakai

Prokaryotic transglycosylase, active site: ECs0207, ECs3424, ECs3558, ECs3839, ECs5350
Peptidoglycan turnover, and RpiR-like, SIS domain: ECs0114, ECs0115, ECs0487, ECs1485, ECs1497, ECs1688, ECs2349, ECs3298, ECs3299, ECs3300, ECs3427, ECs5131, ECs5210
Peptidoglycan turnover, and N-acetylmuramic acid catabolic process: ECs1485, ECs1497, ECs2349, ECs3298, ECs3299, ECs3300
Mixed, incl. Peptidoglycan turnover, and N-acetylmuramoyl-L-alanine amidase domain: ECs0114, ECs0115, ECs0487, ECs1688, ECs5131, ECs5210
Mixed, incl. Regulation of cell killing, and Six-bladed beta-propeller, TolB-like: ECs0916, ECs0917, ECs1434, ECs1435, ECs1436, ECs1437, ECs1438
Mixed, incl. Inosine triphosphate pyrophosphatase-like, and Metalloprotease TldD/PmbA, N-terminal: ECs1465, ECs3826, ECs3828, ECs3829, ECs3830, ECs3831, ECs4117, ECs4118, ECs4119, ECs4120, ECs4513, ECs4518, ECs5212, ECs5352
Mixed, incl. HemN, C-terminal, and PNPase/RNase PH domain superfamily: ECs3826, ECs3828, ECs3829, ECs3830, ECs3831, ECs4518
Metalloprotease TldD/PmbA, N-terminal, and Inosine triphosphate pyrophosphatase-like: ECs4117, ECs4118, ECs4119, ECs4120, ECs5212, ECs5352
Mixed, incl. Antioxidant activity, and Ferritin-like: ECs0478, ECs0537, ECs0643, ECs0644, ECs0645, ECs0647, ECs0648, ECs0714, ECs0715, ECs0973, ECs0989, ECs1049, ECs1120, ECs1652, ECs1653, ECs1654, ECs1655, ECs1680, ECs1829, ECs1830, ECs1831, ECs1903, ECs1989, ECs2355, ECs2365, ECs2438, ECs2613, ECs2918, ECs2919, ECs3342, ECs3765, ECs3887, ECs4034, ECs4189, ECs4714, ECs4783, ECs4834, ECs4871, ECs4890, ECs5029, ECs5116, ECs5117, ECs5118, ECs5119, ECs5121
Mixed, incl. Reactive oxygen species metabolic process, and Redox-active center: ECs0478, ECs0537, ECs0643, ECs0644, ECs0645, ECs0714, ECs0715, ECs0973, ECs1049, ECs1120, ECs1680, ECs1903, ECs1989, ECs2355, ECs2365, ECs2438, ECs2613, ECs2918, ECs2919, ECs3342, ECs3765, ECs4034, ECs4189, ECs4714, ECs4783, ECs4834, ECs4871, ECs4890, ECs5029, ECs5116, ECs5117, ECs5118, ECs5119, ECs5121
Mixed, incl. Reactive oxygen species metabolic process, and Protein deglycation: ECs0478, ECs0537, ECs0644, ECs0645, ECs1120, ECs1903, ECs1989, ECs2355, ECs2365, ECs2438, ECs2613, ECs4034, ECs4189, ECs4834, ECs4871, ECs4890
Reactive oxygen species metabolic process, and Oxidation: ECs0537, ECs0644, ECs0645, ECs1120, ECs1989, ECs2355, ECs2365, ECs2438, ECs4834, ECs4871, ECs4890
Mixed, incl. Hydrogen peroxide, and Oxidation: ECs0644, ECs0645, ECs2438, ECs4834, ECs4871, ECs4890
Disulfide oxidoreductase activity, and Disulphide bond isomerase, DsbC/G: ECs0643, ECs0973, ECs1680, ECs3765, ECs4714, ECs4783, ECs5116, ECs5117, ECs5118, ECs5119, ECs5121
Disulphide bond isomerase, DsbC/G, and Thioredoxin, conserved site: ECs0643, ECs1680, ECs3765, ECs4783, ECs5117
Protein of unknown function DUF892, YciF-like, and Stress-induced protein, KGG, repeat: ECs1652, ECs1653, ECs1654, ECs1655, ECs1829, ECs1830, ECs1831
Mixed, incl. Zinc ion transport, and Response to arsenic-containing substance: ECs0327, ECs0780, ECs0894, ECs0895, ECs1330, ECs1926, ECs2531, ECs2567, ECs2568, ECs2569, ECs2711, ECs2911, ECs2912, ECs2913, ECs3271, ECs3928, ECs4157, ECs4158, ECs4318, ECs4373, ECs4374, ECs4375, ECs4840
Zinc ion transport, and Ribosomal protein L31 type B: ECs0327, ECs0780, ECs1330, ECs1926, ECs2567, ECs2568, ECs2569, ECs2711, ECs3928, ECs4157, ECs4158, ECs4318, ECs4840
Zinc ion transport, and Ribosomal protein L31 type B: ECs0327, ECs1330, ECs2567, ECs2568, ECs2569, ECs2711, ECs3928
Zinc ion transport, and P-type ATPase, subfamily IB: ECs0780, ECs1926, ECs4157, ECs4158, ECs4318, ECs4840
Response to arsenic-containing substance, and Cobalt ion transport: ECs2911, ECs2912, ECs2913, ECs4373, ECs4374, ECs4375
Mixed, incl. Ubiquinone metabolic process, and TAT protein transport complex: ECs0206, ECs0209, ECs0665, ECs0700, ECs0885, ECs1004, ECs1750, ECs1751, ECs2577, ECs2578, ECs2579, ECs2580, ECs2581, ECs3115, ECs3195, ECs3205, ECs3591, ECs3592, ECs3593, ECs3594, ECs3771, ECs3777, ECs3778, ECs3900, ECs3901, ECs3930, ECs4369, ECs4370, ECs4371, ECs4762, ECs4763, ECs4764, ECs4765, ECs4766, ECs4767, ECs4768, ECs4769, ECs4771, ECs5021, ECs5022, ECs5023, ECs5103, ECs5361
Mixed, incl. Ubiquinone metabolic process, and Detoxification: ECs0206, ECs0209, ECs0700, ECs0885, ECs1004, ECs2577, ECs2578, ECs2579, ECs2580, ECs2581, ECs3115, ECs3195, ECs3591, ECs3592, ECs3593, ECs3594, ECs3777, ECs3778, ECs3900, ECs3930, ECs4369, ECs4370, ECs4371, ECs4763, ECs4764, ECs4765, ECs4771, ECs5021, ECs5022, ECs5023, ECs5361
Ubiquinone metabolic process, and Detoxification: ECs0700, ECs1004, ECs2577, ECs2578, ECs2579, ECs2580, ECs2581, ECs3115, ECs3195, ECs3591, ECs3592, ECs3593, ECs3594, ECs3777, ECs3778, ECs3930, ECs4763, ECs4764, ECs4765, ECs4771, ECs5021, ECs5022, ECs5023
Ubiquinone metabolic process, and Detoxification: ECs0700, ECs3115, ECs3195, ECs3591, ECs3592, ECs3593, ECs3594, ECs3777, ECs3778, ECs3930, ECs4763, ECs4764, ECs4765, ECs4771, ECs5021, ECs5022, ECs5023
Ubiquinone metabolic process: ECs0700, ECs3115, ECs3777, ECs3778, ECs3930, ECs4763, ECs4764, ECs4765, ECs5021, ECs5022, ECs5023
Ubiquinone biosynthesis hydroxylase UbiH/COQ6, and SCP2 sterol-binding domain: ECs3115, ECs3777, ECs3778, ECs3930, ECs4764
Aminobenzoate degradation: ECs3195, ECs3591, ECs3592, ECs3593, ECs4771
Mixed, incl. tRNA wobble uridine modification, and tRNA (uracil) methyltransferase activity: ECs1004, ECs2577, ECs2578, ECs2579, ECs2580, ECs2581
Zinc-binding ribosomal protein, and L28p-like: ECs1467, ECs3644, ECs4511, ECs4512, ECs4863
Mixed, incl. rRNA (adenine-N6-)-methyltransferase activity, and Methyltransferase type 11: ECs0206, ECs0209, ECs0885, ECs3900, ECs4369, ECs4370, ECs4371, ECs5361
Mixed, incl. TAT protein transport complex, and TrkA-N domain: ECs0665, ECs1750, ECs1751, ECs3205, ECs3771, ECs3901, ECs4762, ECs4766, ECs4767, ECs4768, ECs4769, ECs5103
TAT protein transport complex: ECs0665, ECs4766, ECs4767, ECs4768, ECs4769
Porphyrin and chlorophyll metabolism: ECs0158, ECs0423, ECs0528, ECs0676, ECs0756, ECs1715, ECs1842, ECs2786, ECs2787, ECs2788, ECs3307, ECs4219, ECs4733, ECs4734, ECs4735, ECs4778, ECs4789, ECs4920
Heme biosynthetic process: ECs0158, ECs0423, ECs0528, ECs1715, ECs3307, ECs4219, ECs4733, ECs4734, ECs4735, ECs4778, ECs4789, ECs4920
Oxidoreductase activity, acting on the CH-CH group of donors, oxygen as acceptor, and UROD/MetE-like superfamily: ECs0528, ECs3307, ECs4778, ECs4789, ECs4920
Cobalamin biosynthesis: ECs0676, ECs0756, ECs1842, ECs2786, ECs2787, ECs2788
Biotin biosynthesis, and L-threonine catabolic process to glycine: ECs0852, ECs0853, ECs0854, ECs0855, ECs0856, ECs0956, ECs2148, ECs2299, ECs4255, ECs4493, ECs4494, ECs4495
Biotin biosynthesis: ECs0852, ECs0853, ECs0854, ECs0856, ECs2299
L-threonine catabolic process to glycine, and 3-hydroxypropionate dehydrogenase (NADP+) activity: ECs0956, ECs2148, ECs4493, ECs4494, ECs4495
